EMBL GEMs Mycobacterium kyorinense E861: Membrane Lipid Metabolism
Organism: Mycobacterium kyorinense E861
49 reactions and 37 genes.
The model file names no subsystems; reactions are grouped by the subsystem or pathway that their identifiers have in BiGG, VMH, KEGG or MetaCyc, so a group may be only a fragment of its pathway.

1. Acetyl-CoA acyltransferase (hexadecanoyl-CoA), (r) (ACACT8r)
   3-Oxooctadecanoyl-CoA + Coenzyme A <-> Acetyl-CoA + Palmitoyl-CoA (n-C16:0CoA)  (cytosol)
   Genes: WP_065012681.1 or WP_065013674.1 or WP_065015153.1

2. Acetyl-CoA C-acetyltransferase (ACACT1r), EC 2.3.1.9
   2 Acetyl-CoA <-> Acetoacetyl-CoA + Coenzyme A  (cytosol)
   Genes: WP_065012681.1 or WP_065013674.1 or WP_065014124.1 or WP_065014672.1 or WP_065015153.1 or WP_065015649.1 or WP_065016241.1

3. 3-hydroxyacyl-CoA dehydrogenase (acetoacetyl-CoA) (HACD1), EC 1.1.1.35
   Acetoacetyl-CoA + H+ + Nicotinamide adenine dinucleotide - reduced <-> (S)-3-Hydroxybutanoyl-CoA + Nicotinamide adenine dinucleotide  (cytosol)
   Genes: WP_065013592.1

4. 3-hydroxyacyl-CoA dehydratase (3-hydroxybutanoyl-CoA) (ECOAH1), EC 4.2.1.55
   (S)-3-Hydroxybutanoyl-CoA <-> Crotonoyl-CoA + H2O  (cytosol)
   Genes: WP_065012662.1 or WP_065013593.1 or WP_065013813.1 or WP_065013980.1 or WP_065014120.1 or WP_065015662.1 or WP_065016286.1 or WP_065016624.1 or WP_065016728.1

5. Acyl-CoA dehydrogenase (butanoyl-CoA) (ACOAD1f), EC 1.3.99.3
   Butanoyl-CoA + Flavin adenine dinucleotide oxidized <-> Crotonoyl-CoA + Flavin adenine dinucleotide reduced  (cytosol)
   Genes: WP_065012625.1 or WP_065012683.1 or WP_065013675.1 or WP_065014379.1 or WP_065014828.1 or WP_065014849.1 or WP_065015184.1 or WP_065015912.1

6. 3-hydroxyacyl-CoA dehydrogenase (acetoacetyl-CoA) (HACD1i), EC 1.1.1.35
   (S)-3-Hydroxybutanoyl-CoA + Nicotinamide adenine dinucleotide -> Acetoacetyl-CoA + H+ + Nicotinamide adenine dinucleotide - reduced  (cytosol)
   Genes: WP_065015160.1

7. 3-ketoacyl-CoA thiolase (KAT1), EC 2.3.1.9
   Acetoacetyl-CoA + Coenzyme A -> 2 Acetyl-CoA  (cytosol)
   Genes: WP_065013674.1 or WP_065015153.1

8. Acetyl-CoA C-acyltransferase (butanoyl-CoA) (r) (ACACT2r), EC 2.3.1.9
   Acetyl-CoA + Butanoyl-CoA <-> 3-Oxohexanoyl-CoA + Coenzyme A  (cytosol)
   Genes: WP_065012681.1 or WP_065013674.1 or WP_065014124.1 or WP_065015153.1

9. 3-hydroxyacyl-CoA dehydrogenase (3-oxohexanoyl-CoA) (HACD2), EC 1.1.1.35
   3-Oxohexanoyl-CoA + H+ + Nicotinamide adenine dinucleotide - reduced <-> (S)-3-Hydroxyhexanoyl-CoA + Nicotinamide adenine dinucleotide  (cytosol)
   Genes: WP_065013592.1

10. 3-hydroxyacyl-CoA dehydratase (3-hydroxyhexanoyl-CoA) (ECOAH2), EC 4.2.1.74
   (S)-3-Hydroxyhexanoyl-CoA <-> H2O + Trans-Hex-2-enoyl-CoA  (cytosol)
   Genes: WP_065012662.1 or WP_065013593.1 or WP_065013813.1 or WP_065014120.1 or WP_065014692.1 or WP_065015662.1 or WP_065016286.1 or WP_065016624.1 or WP_065016728.1 or WP_082969170.1

11. Acyl-CoA dehydrogenase (hexanoyl-CoA) (ACOAD2f), EC 1.3.99.3
   Flavin adenine dinucleotide oxidized + Hexanoyl-CoA (n-C6:0CoA) <-> Flavin adenine dinucleotide reduced + Trans-Hex-2-enoyl-CoA  (cytosol)
   Genes: WP_065012625.1 or WP_065012683.1 or WP_065013675.1 or WP_065014379.1 or WP_065014828.1 or WP_065014849.1 or WP_065015184.1 or WP_065015912.1

12. 3-hydroxyacyl-CoA dehydrogenase (3-oxohexanoyl-CoA) (HACD2i), EC 1.1.1.35
   (S)-3-Hydroxyhexanoyl-CoA + Nicotinamide adenine dinucleotide -> 3-Oxohexanoyl-CoA + H+ + Nicotinamide adenine dinucleotide - reduced  (cytosol)
   Genes: WP_065015160.1

13. Acetyl-CoA C-acyltransferase (hexanoyl-CoA) (r) (ACACT3r), EC 2.3.1.9
   Acetyl-CoA + Hexanoyl-CoA (n-C6:0CoA) <-> 3-Oxooctanoyl-CoA + Coenzyme A  (cytosol)
   Genes: WP_065012681.1 or WP_065013674.1 or WP_065014124.1 or WP_065015153.1

14. 3-hydroxyacyl-CoA dehydrogenase (3-oxooctanoyl-CoA) (HACD3), EC 1.1.1.35
   3-Oxooctanoyl-CoA + H+ + Nicotinamide adenine dinucleotide - reduced <-> (S)-3-Hydroxyoctanoyl-CoA + Nicotinamide adenine dinucleotide  (cytosol)
   Genes: WP_065013592.1

15. 3-hydroxyacyl-CoA dehydratase (3-hydroxyoctanoyl-CoA) (ECOAH3), EC 4.2.1.74
   (S)-3-Hydroxyoctanoyl-CoA <-> H2O + Trans-Oct-2-enoyl-CoA  (cytosol)
   Genes: WP_065012662.1 or WP_065013593.1 or WP_065013813.1 or WP_065014120.1 or WP_065014692.1 or WP_065015662.1 or WP_065016286.1 or WP_065016624.1 or WP_065016728.1 or WP_082969170.1

16. Acyl-CoA dehydrogenase (octanoyl-CoA) (ACOAD3f), EC 1.3.99.3
   Flavin adenine dinucleotide oxidized + Octanoyl-CoA (n-C8:0CoA) <-> Flavin adenine dinucleotide reduced + Trans-Oct-2-enoyl-CoA  (cytosol)
   Genes: WP_065012625.1 or WP_065012683.1 or WP_065013675.1 or WP_065014379.1 or WP_065014828.1 or WP_065014849.1 or WP_065015184.1 or WP_065015912.1

17. 3-hydroxyacyl-CoA dehydrogenase (3-oxooctanoyl-CoA) (HACD3i), EC 1.1.1.35
   (S)-3-Hydroxyoctanoyl-CoA + Nicotinamide adenine dinucleotide -> 3-Oxooctanoyl-CoA + H+ + Nicotinamide adenine dinucleotide - reduced  (cytosol)
   Genes: WP_065015160.1

18. Acetyl-CoA C-acyltransferase (octanoyl-CoA) (r) (ACACT4r), EC 2.3.1.9
   Acetyl-CoA + Octanoyl-CoA (n-C8:0CoA) <-> 3-Oxodecanoyl-CoA + Coenzyme A  (cytosol)
   Genes: WP_065012681.1 or WP_065013674.1 or WP_065014124.1 or WP_065015153.1

19. 3-hydroxyacyl-CoA dehydrogenase (3-oxodecanoyl-CoA) (HACD4), EC 1.1.1.35
   3-Oxodecanoyl-CoA + H+ + Nicotinamide adenine dinucleotide - reduced <-> (S)-3-Hydroxydecanoyl-CoA + Nicotinamide adenine dinucleotide  (cytosol)
   Genes: WP_065013592.1

20. 3-hydroxyacyl-CoA dehydratase (3-hydroxydecanoyl-CoA) (ECOAH4), EC 4.2.1.74
   (S)-3-Hydroxydecanoyl-CoA <-> Trans-Dec-2-enoyl-CoA + H2O  (cytosol)
   Genes: WP_065012662.1 or WP_065013593.1 or WP_065013813.1 or WP_065014120.1 or WP_065014692.1 or WP_065015662.1 or WP_065016286.1 or WP_065016624.1 or WP_065016728.1 or WP_082969170.1

21. Acyl-CoA dehydrogenase (decanoyl-CoA) (ACOAD4f), EC 1.3.99.3
   Decanoyl-CoA (n-C10:0CoA) + Flavin adenine dinucleotide oxidized <-> Trans-Dec-2-enoyl-CoA + Flavin adenine dinucleotide reduced  (cytosol)
   Genes: WP_065012625.1 or WP_065012683.1 or WP_065013675.1 or WP_065014379.1 or WP_065014828.1 or WP_065014849.1 or WP_065015184.1 or WP_065015912.1

22. 3-hydroxyacyl-CoA dehydrogenase (3-oxodecanoyl-CoA) (HACD4i), EC 1.1.1.35
   (S)-3-Hydroxydecanoyl-CoA + Nicotinamide adenine dinucleotide -> 3-Oxodecanoyl-CoA + H+ + Nicotinamide adenine dinucleotide - reduced  (cytosol)
   Genes: WP_065015160.1

23. Acetyl-CoA C-acyltransferase (dodecanoyl-CoA) (r) (ACACT6r), EC 2.3.1.9
   Acetyl-CoA + Dodecanoyl-CoA (n-C12:0CoA) <-> 3-Oxotetradecanoyl-CoA + Coenzyme A  (cytosol)
   Genes: WP_065012681.1 or WP_065013674.1 or WP_065014124.1 or WP_065015153.1

24. 3-hydroxyacyl-CoA dehydrogenase (3-oxotetradecanoyl-CoA) (HACD6), EC 1.1.1.35
   3-Oxotetradecanoyl-CoA + H+ + Nicotinamide adenine dinucleotide - reduced <-> (S)-3-Hydroxytetradecanoyl-CoA + Nicotinamide adenine dinucleotide  (cytosol)
   Genes: WP_065013592.1

25. 3-hydroxyacyl-CoA dehydratase (3-hydroxytetradecanoyl-CoA) (ECOAH6), EC 4.2.1.74
   (S)-3-Hydroxytetradecanoyl-CoA <-> H2O + Trans-Tetradec-2-enoyl-CoA  (cytosol)
   Genes: WP_065012662.1 or WP_065013593.1 or WP_065013813.1 or WP_065014120.1 or WP_065014692.1 or WP_065015662.1 or WP_065016286.1 or WP_065016624.1 or WP_065016728.1 or WP_082969170.1

26. Acyl-CoA dehydrogenase (tetradecanoyl-CoA) (ACOAD6f), EC 1.3.99.3
   Flavin adenine dinucleotide oxidized + Tetradecanoyl-CoA (n-C14:0CoA) <-> Flavin adenine dinucleotide reduced + Trans-Tetradec-2-enoyl-CoA  (cytosol)
   Genes: WP_065012625.1 or WP_065012683.1 or WP_065013675.1 or WP_065014379.1 or WP_065014828.1 or WP_065014849.1 or WP_065015184.1 or WP_065015912.1

27. 3-cis-2-trans-enoyl-CoA isomerase (CTECOAI6), EC 5.3.3.8
   Tetradecenoyl-CoA (n-C14:1CoA) <-> Trans-Tetradec-2-enoyl-CoA  (cytosol)
   Genes: WP_065012662.1 or WP_065013593.1 or WP_065013813.1 or WP_065015662.1 or WP_065016286.1 or WP_065016624.1 or WP_065016728.1

28. 3-hydroxyacyl-CoA dehydrogenase (3-oxotetradecanoyl-CoA) (HACD6i), EC 1.1.1.35
   (S)-3-Hydroxytetradecanoyl-CoA + Nicotinamide adenine dinucleotide -> 3-Oxotetradecanoyl-CoA + H+ + Nicotinamide adenine dinucleotide - reduced  (cytosol)
   Genes: WP_065015160.1

29. Acetyl-CoA C-acyltransferase (tetradecanoyl-CoA) (r) (ACACT7r), EC 2.3.1.9
   Acetyl-CoA + Tetradecanoyl-CoA (n-C14:0CoA) <-> 3-Oxohexadecanoyl-CoA + Coenzyme A  (cytosol)
   Genes: WP_065012681.1 or WP_065013674.1 or WP_065014124.1 or WP_065015153.1

30. 3-hydroxyacyl-CoA dehydrogenase (3-oxohexadecanoyl-CoA) (HACD7), EC 1.1.1.35
   3-Oxohexadecanoyl-CoA + H+ + Nicotinamide adenine dinucleotide - reduced <-> (S)-3-Hydroxyhexadecanoyl-CoA + Nicotinamide adenine dinucleotide  (cytosol)
   Genes: WP_065013592.1

31. 3-hydroxyacyl-CoA dehydratase (3-hydroxyhexadecanoyl-CoA) (ECOAH7), EC 4.2.1.74
   (S)-3-Hydroxyhexadecanoyl-CoA <-> H2O + Trans-Hexadec-2-enoyl-CoA  (cytosol)
   Genes: WP_065012662.1 or WP_065013593.1 or WP_065013813.1 or WP_065014120.1 or WP_065014692.1 or WP_065015662.1 or WP_065016286.1 or WP_065016624.1 or WP_065016728.1 or WP_082969170.1

32. Acyl-CoA dehydrogenase (hexadecanoyl-CoA) (ACOAD7f), EC 1.3.99.3
   Flavin adenine dinucleotide oxidized + Palmitoyl-CoA (n-C16:0CoA) <-> Flavin adenine dinucleotide reduced + Trans-Hexadec-2-enoyl-CoA  (cytosol)
   Genes: WP_065012625.1 or WP_065012683.1 or WP_065013675.1 or WP_065014379.1 or WP_065014828.1 or WP_065014849.1 or WP_065015184.1 or WP_065015912.1

33. 3-cis-2-trans-enoyl-CoA isomerase (CTECOAI7), EC 5.3.3.8
   Hexadecenoyl-CoA (n-C16:1CoA) <-> Trans-Hexadec-2-enoyl-CoA  (cytosol)
   Genes: WP_065012662.1 or WP_065013593.1 or WP_065013813.1 or WP_065015662.1 or WP_065016286.1 or WP_065016624.1 or WP_065016728.1

34. 3-hydroxyacyl-CoA dehydrogenase (3-oxohexadecanoyl-CoA) (HACD7i), EC 1.1.1.35
   (S)-3-Hydroxyhexadecanoyl-CoA + Nicotinamide adenine dinucleotide -> 3-Oxohexadecanoyl-CoA + H+ + Nicotinamide adenine dinucleotide - reduced  (cytosol)
   Genes: WP_065015160.1

35. Acetyl-CoA carboxylase (ACCOAC), EC 6.4.1.2
   Acetyl-CoA + ATP + Bicarbonate -> ADP + H+ + Malonyl-CoA + Phosphate  (cytosol)
   Genes: (WP_065012528.1 and WP_065016657.1) or (WP_065013297.1 and WP_065013523.1) or (WP_065013522.1 and WP_065013523.1)

36. Malonyl-CoA-ACP transacylase (MCOATA), EC 2.3.1.86
   Acyl carrier protein + Malonyl-CoA <-> Coenzyme A + Malonyl-[acyl-carrier protein]  (cytosol)
   Genes: WP_065014638.1

37. Beta-ketoacyl-ACP synthase (KAS14), EC 2.3.1.86
   Acetyl-ACP + H+ + Malonyl-[acyl-carrier protein] -> Acyl carrier protein + Acetoacetyl-ACP + CO2  (cytosol)
   Genes: WP_065015723.1 or WP_065016547.1

38. Acetyl-CoA ACP transacylase (ACOATA), EC 2.3.1.86
   Acyl carrier protein + Acetyl-CoA <-> Acetyl-ACP + Coenzyme A  (cytosol)
   Genes: WP_065015723.1 or WP_065016547.1 or WP_065016548.1

39. Beta-ketoacyl-ACP synthase (2) (KAS15), EC 2.3.1.180
   Acetyl-CoA + H+ + Malonyl-[acyl-carrier protein] -> Acetoacetyl-ACP + CO2 + Coenzyme A  (cytosol)
   Genes: WP_065016547.1 or WP_065016548.1

40. Malonyl-ACP decarboxylase (MACPD), EC 4.1.1.87
   H+ + Malonyl-[acyl-carrier protein] -> Acetyl-ACP + CO2  (cytosol)
   Genes: WP_065016547.1

41. Acyl-CoA dehydrogenase (dodecanoyl-CoA) (ACOAD5f), EC 1.3.99.3
   Dodecanoyl-CoA (n-C12:0CoA) + Flavin adenine dinucleotide oxidized -> Trans-Dodec-2-enoyl-CoA + Flavin adenine dinucleotide reduced  (cytosol)
   Genes: WP_065012625.1 or WP_065012683.1 or WP_065013675.1 or WP_065014379.1 or WP_065014828.1 or WP_065014849.1 or WP_065015184.1 or WP_065015912.1

42. 3-hydroxyacyl-CoA dehydratase (3-hydroxydodecanoyl-CoA) (ECOAH5), EC 4.2.1.74
   (S)-3-Hydroxydodecanoyl-CoA <-> Trans-Dodec-2-enoyl-CoA + H2O  (cytosol)
   Genes: WP_065012662.1 or WP_065013593.1 or WP_065013813.1 or WP_065014120.1 or WP_065015662.1 or WP_065016286.1 or WP_065016624.1 or WP_065016728.1

43. Acyl-CoA dehydrogenase (octadecanoyl-CoA) (ACOAD8f)
   Flavin adenine dinucleotide oxidized + Stearoyl-CoA (n-C18:0CoA) <-> Flavin adenine dinucleotide reduced + Trans-Octadec-2-enoyl-CoA  (cytosol)
   Genes: WP_065012625.1 or WP_065012683.1 or WP_065013675.1 or WP_065014379.1 or WP_065014828.1 or WP_065014849.1 or WP_065015184.1 or WP_065015912.1

44. 3-cis-2-trans-enoyl-CoA isomerase (CTECOAI8), EC 5.3.3.8
   Octadecenoyl-CoA (n-C18:1CoA) <-> Trans-Octadec-2-enoyl-CoA  (cytosol)
   Genes: WP_065012662.1 or WP_065013593.1 or WP_065013813.1 or WP_065015662.1 or WP_065016286.1 or WP_065016624.1 or WP_065016728.1

45. 3-hydroxyacyl-CoA dehydratase (3-hydroxyoctadecanoyl-CoA) (ECOAH8), EC 4.2.1.134
   (S)-3-Hydroxyoctadecanoyl-CoA <-> H2O + Trans-Octadec-2-enoyl-CoA  (cytosol)
   Genes: WP_065012662.1 or WP_065013593.1 or WP_065013813.1 or WP_065015662.1 or WP_065016286.1 or WP_065016624.1 or WP_065016728.1

46. 3-hydroxyacyl-CoA dehydrogenase (3-oxooctadecanoyl-CoA), peroxisomal (HACD8), EC 1.1.1.35
   3-Oxooctadecanoyl-CoA + H+ + Nicotinamide adenine dinucleotide - reduced <-> (S)-3-Hydroxyoctadecanoyl-CoA + Nicotinamide adenine dinucleotide  (cytosol)
   Genes: WP_065013592.1

47. Acetyl-CoA C-acyltransferase (decanoyl-CoA) (r) (ACACT5r), EC 2.3.1.9
   3-Oxododecanoyl-CoA + Coenzyme A -> Acetyl-CoA + Decanoyl-CoA (n-C10:0CoA)  (cytosol)
   Genes: WP_065012681.1 or WP_065013674.1 or WP_065014124.1 or WP_065015153.1

48. 3-hydroxyacyl-CoA dehydrogenase (3-oxododecanoyl-CoA) (HACD5), EC 1.1.1.35
   3-Oxododecanoyl-CoA + H+ + Nicotinamide adenine dinucleotide - reduced <-> (S)-3-Hydroxydodecanoyl-CoA + Nicotinamide adenine dinucleotide  (cytosol)
   Genes: WP_065013592.1

49. 3-hydroxyacyl-CoA dehydrogenase (3-oxododecanoyl-CoA) (HACD5i), EC 1.1.1.35
   (S)-3-Hydroxydodecanoyl-CoA + Nicotinamide adenine dinucleotide -> 3-Oxododecanoyl-CoA + H+ + Nicotinamide adenine dinucleotide - reduced  (cytosol)
   Genes: WP_065015160.1